Nicotinate and nicotinamide metabolism - Thermosipho africanus
KEGG pathway taf00760
Organism: Thermosipho africanus (Prokaryotes > Bacteria > Thermotogota > Thermosipho)
Genes are placed on KEGG's reference pathway by orthology. The organism may not use every step.
Class: Metabolism > Metabolism of cofactors and vitamins

## NAD biosynthesis, aspartate => quinolinate => NAD (module M00115, complete in this genome)
1. L-Aspartate => Iminoaspartate. L-Aspartate + NAD+ <=> Iminoaspartate + NADH + H+ (R07410, EC 1.4.1.21). Catalysed by aspartate dehydrogenase: THA_1920. Alternatively: L-Aspartate + NADP+ <=> Iminoaspartate + NADPH + H+ (R07407, EC 1.4.1.21). Catalysed by aspartate dehydrogenase: THA_1920.
2. Iminoaspartate => Quinolinate. Quinolinate + 2 H2O + Orthophosphate <=> Iminoaspartate + Glycerone phosphate (R04292, EC 2.5.1.72). Catalysed by quinolinate synthase: nadA (THA_1921).
3. Quinolinate => Nicotinate D-ribonucleotide. Nicotinate D-ribonucleotide + Diphosphate + CO2 <=> Quinolinate + 5-Phospho-alpha-D-ribose 1-diphosphate (R03348, EC 2.4.2.19). Catalysed by nicotinate-nucleotide pyrophosphorylase (carboxylating): nadC (THA_1922).
4. Nicotinate D-ribonucleotide <=> Deamino-NAD+. ATP + Nicotinate D-ribonucleotide <=> Diphosphate + Deamino-NAD+ (R03005, EC 2.7.7.18). Catalysed by nicotinate-nucleotide adenylyltransferase: nadD (THA_758).
5. Deamino-NAD+ => NAD+. ATP + Deamino-NAD+ + Ammonia <=> AMP + Diphosphate + NAD+ (R00189, EC 6.3.1.5). Catalysed by NAD+ synthase: nadE1 (THA_303). Alternatively: ATP + Deamino-NAD+ + L-Glutamine + H2O <=> AMP + Diphosphate + NAD+ + L-Glutamate (R00257, EC 6.3.5.1). Catalysed by NAD+ synthase (glutamine-hydrolysing): nadE2 (THA_1720).

## Further reactions
Nicotinate D-ribonucleotide <=> Nicotinate. Nicotinate D-ribonucleotide + Diphosphate + ADP + Orthophosphate <=> Nicotinate + 5-Phospho-alpha-D-ribose 1-diphosphate + ATP + H2O + H+ (R01724, EC 6.3.4.21). Catalysed by nicotinate phosphoribosyltransferase: THA_180.
Nicotinate D-ribonucleotide => Nicotinate D-ribonucleoside. Nicotinate D-ribonucleotide + H2O <=> Nicotinate D-ribonucleoside + Orthophosphate (R03346, EC 3.1.3.5). Catalysed by 5'/3'-nucleotidase: surE (THA_973); 5'-nucleotidase / UDP-sugar diphosphatase: THA_358.
Nicotinate D-ribonucleoside <=> Nicotinate. Nicotinate D-ribonucleoside + Orthophosphate <=> Nicotinate + alpha-D-Ribose 1-phosphate + H+ (R02295, EC 2.4.2.1). Catalysed by purine-nucleoside phosphorylase: THA_1859, THA_957.
Deamino-NAD+ => Nicotinate D-ribonucleotide. Deamino-NAD+ + H2O <=> AMP + Nicotinate D-ribonucleotide (R03004, EC 3.6.1.9). Catalysed by nucleoside triphosphate diphosphatase: THA_1765.
Nicotinamide => Nicotinate. Nicotinamide + H2O <=> Nicotinate + Ammonia (R01268, EC 3.5.1.19). Catalysed by nicotinamidase/pyrazinamidase: THA_290.
NAD+ => Nicotinamide D-ribonucleotide. NAD+ + H2O <=> AMP + Nicotinamide D-ribonucleotide (R00103, EC 3.6.1.9). Catalysed by nucleoside triphosphate diphosphatase: THA_1765.
Nicotinamide D-ribonucleotide <=> NAD+. ATP + Nicotinamide D-ribonucleotide <=> Diphosphate + NAD+ (R00137, EC 2.7.7.18). Catalysed by nicotinate-nucleotide adenylyltransferase: nadD.
NAD+ => NADP+. ATP + NAD+ <=> ADP + NADP+ (R00104, EC 2.7.1.23). Catalysed by NAD+ kinase: THA_1874.
NAD+ => Nicotinamide. NAD+ + Histone N6-acetyl-L-lysine + H2O <=> Nicotinamide + Histone-L-lysine + O-Acetyl-ADP-ribose + H+ (R10633, EC 2.3.1.286). Catalysed by NAD-dependent protein deacetylase/lipoamidase: THA_207.
NAD+ => Nicotinamide. NAD+ + Protein N6-acetyl-L-lysine + H2O <=> Nicotinamide + Protein lysine + O-Acetyl-ADP-ribose + H+ (R10634, EC 2.3.1.286). Catalysed by NAD-dependent protein deacetylase/lipoamidase: THA_207.
Nicotinamide D-ribonucleotide => Nicotinamide-beta-riboside. Nicotinamide D-ribonucleotide + H2O <=> Nicotinamide-beta-riboside + Orthophosphate (R02323, EC 3.1.3.5). Catalysed by 5'/3'-nucleotidase: surE; 5'-nucleotidase / UDP-sugar diphosphatase: THA_358.
Nicotinamide-beta-riboside <=> Nicotinamide. Nicotinamide-beta-riboside + Orthophosphate <=> Nicotinamide + alpha-D-Ribose 1-phosphate (R02294, EC 2.4.2.1). Catalysed by purine-nucleoside phosphorylase: THA_1859, THA_957.

## Modules complete in this genome
NAD biosynthesis, aspartate => quinolinate => NAD (M00115)
